Pathway: Other types of O-glycan biosynthesis - Cucumis melo (muskmelon)
KEGG pathway cmo00514
Organism: Cucumis melo (muskmelon) (Eukaryotes > Plants > Eudicots > Cucumber family)
The steps and any description are KEGG's general ones. This genome's genes are matched to them by orthology.
Class: Metabolism > Glycan biosynthesis and metabolism

O-linked glycosylation is the attachment of monosaccharides to the hydroxyl groups of amino acids, mostly serine and threonine, and is found in eukaryotes, archaea and bacteria. O-glycans exhibit diverse types of modifications where the innermost monosaccharide is N-acetylgalactosamine (map00512), mannose in mammals (map00515), and others (this map) including N-acetylglucosamine, fucose, glucose, galactose, mannose in yeast and arabinose in plants.

Reactions:
GDP-L-fucose + [Protein]-L-serine <=> GDP + G13052 (R09295, EC 2.4.1.221). Catalysed by peptide-O-fucosyltransferase: 103502751, 103492463.
UDP-N-acetyl-D-glucosamine + [Protein]-L-serine <=> UDP + G12573 (R09304, EC 2.4.1.255). Catalysed by protein O-GlcNAc transferase: 103487257, 103500915.

Other genes on the map:
103491714: peptidyl serine alpha-galactosyltransferase isoform X1 [K20781; EC 2.4.1.-]
103488330: hydroxyproline O-arabinosyltransferase 1 [K20782; EC 2.4.2.58]
103491472: hydroxyproline O-arabinosyltransferase NOD3-like [K20782; EC 2.4.2.58]
103488442: hydroxyproline O-arabinosyltransferase RDN2-like [K20782; EC 2.4.2.58]
103489608: arabinosyltransferase RRA3-like [K20783; EC 2.4.2.-]
103503974: arabinosyltransferase RRA2-like [K20783; EC 2.4.2.-]
103487624: arabinosyltransferase XEG113 [K20784; EC 2.4.2.-]
